Acarbose and validamycin biosynthesis - Candidatus Nitrosoglobus terrae
KEGG pathway ntt00525
Organism: Candidatus Nitrosoglobus terrae (Prokaryotes > Bacteria > other Gammaproteobacteria > Nitrosoglobus)
Derived from the reference map by orthology, which does not show that the pathway is active here.
Class: Metabolism > Biosynthesis of other secondary metabolites

## Reactions
- D-Glucose 1-phosphate => dTDP-glucose. dTTP + D-Glucose 1-phosphate <=> Diphosphate + dTDP-glucose (R02328, EC 2.7.7.24). Catalysed by glucose-1-phosphate thymidylyltransferase: TAO_1555.
- dTDP-glucose => dTDP-4-oxo-6-deoxy-D-glucose. dTDP-glucose <=> dTDP-4-oxo-6-deoxy-D-glucose + H2O (R06513, EC 4.2.1.46). Catalysed by dTDP-glucose 4,6-dehydratase: TAO_1556.
